NAD biosynthesis in Kutzneria albida DSM 43870

Genome GCF_000525635.1 (Actinomycetota); 7 of 9 orthologous groups present.

- NadB, Aspartate oxidase (COG0029; EC 1.4.3.16): KALB_RS34725 (WP_042221107.1, 540 aa)
  L-aspartate + O2 = iminosuccinate + H2O2
- NadA, Quinolinate synthase (COG0379; EC 2.5.1.72): KALB_RS34730 (WP_025360280.1, 338 aa)
  iminosuccinate + dihydroxyacetone phosphate = quinolinate + phosphate + 2 H2O + H(+)
- NadC, Nicotinate-nucleotide pyrophosphorylase (COG0157; EC 2.4.2.19): KALB_RS34720 (WP_025360278.1, 280 aa)
  nicotinate beta-D-ribonucleotide + CO2 + diphosphate = quinolinate + 5-phospho-alpha-D-ribose 1-diphosphate + 2 H(+)
- PncB, Nicotinate phosphoribosyltransferase (COG1488; EC 6.3.4.21): KALB_RS06140 (WP_025354845.1, 427 aa)
  5-phospho-alpha-D-ribose 1-diphosphate + nicotinate + ATP + H2O = nicotinate beta-D-ribonucleotide + ADP + phosphate + diphosphate
- NadD, Nicotinate mononucleotide adenylyltransferase (COG1057; EC 2.7.7.18): KALB_RS08005 (WP_030109396.1, 193 aa)
  nicotinate beta-D-ribonucleotide + ATP + H(+) = deamido-NAD(+) + diphosphate
- NadE, NAD+ synthase (COG0171; EC 6.3.1.5): KALB_RS05310 (WP_025354691.1, 576 aa), KALB_RS12300 (WP_025356014.1, 286 aa)
  deamido-NAD(+) + NH4(+) + ATP = AMP + diphosphate + NAD(+) + H(+)
- PncC, Nicotinamide mononucleotide deamidase (COG1546; EC 3.5.1.42): KALB_RS35130 (WP_025360358.1, 164 aa)
  beta-nicotinamide D-ribonucleotide + H2O = nicotinate beta-D-ribonucleotide + NH4(+)
Not found in this genome: NadR (COG1056), NadR3 (COG3172)
